UMP biosynthesis via de novo pathway in Neptunomonas japonica JAMM 1380

Class: Pyrimidine metabolism. Proteins placed by automatic annotation (unreviewed entries).

Sub-pathway: (S)-dihydroorotate from bicarbonate
Step 1 of 3: carbamoyl-phosphate synthase (glutamine-hydrolyzing) (EC 6.3.5.5); glutaminase (EC 3.5.1.2). Genes: carA (NEJAP_3628, A0A7R6PLY6)
  hydrogencarbonate + L-glutamine + 2 ATP + H2O = carbamoyl phosphate + L-glutamate + 2 ADP + phosphate + 2 H(+) [RHEA:18633]
  L-glutamine + H2O = L-glutamate + NH4(+) [RHEA:15889]
Step 1 of 3: carbamoyl-phosphate synthase (glutamine-hydrolyzing) (EC 6.3.5.5); carbamoyl-phosphate synthase (ammonia) (EC 6.3.4.16). Genes: carB (NEJAP_3627, A0A7R6PVX6)
  hydrogencarbonate + L-glutamine + 2 ATP + H2O = carbamoyl phosphate + L-glutamate + 2 ADP + phosphate + 2 H(+) [RHEA:18633]
  hydrogencarbonate + NH4(+) + 2 ATP = carbamoyl phosphate + 2 ADP + phosphate + 2 H(+) [RHEA:18029]
Step 2 of 3: aspartate carbamoyltransferase (EC 2.1.3.2). Genes: pyrB (NEJAP_0283, A0A7R6PH89)
  carbamoyl phosphate + L-aspartate = N-carbamoyl-L-aspartate + phosphate + H(+) [RHEA:20013]
Step 3 of 3: dihydroorotase (EC 3.5.2.3). Genes: pyrC (NEJAP_2440, A0A7R6PLF7)
  (S)-dihydroorotate + H2O = N-carbamoyl-L-aspartate + H(+) [RHEA:24296]

Sub-pathway: orotate from (S)-dihydroorotate (quinone route)
Step 1 of 1: dihydroorotate dehydrogenase (quinone) (EC 1.3.5.2). Genes: pyrD (NEJAP_2279, A0A7R6SWW3)
  (S)-dihydroorotate + a quinone = orotate + a quinol [RHEA:30187]

Sub-pathway: UMP from orotate
Step 1 of 2: orotate phosphoribosyltransferase (EC 2.4.2.10). Genes: pyrE (NEJAP_3566, A0A7R6PD26)
  orotidine 5'-phosphate + diphosphate = orotate + 5-phospho-alpha-D-ribose 1-diphosphate [RHEA:10380]
Step 2 of 2: orotidine-5'-phosphate decarboxylase (EC 4.1.1.23). Genes: pyrF (NEJAP_0892, A0A7R6P7V5)
  orotidine 5'-phosphate + H(+) = UMP + CO2 [RHEA:11596]
